Organism: Actinopolyspora biskrensis. Proteins placed by automatic annotation (unreviewed entries).

Sub-pathway: L-tryptophan from chorismate
Step 1 of 5: anthranilate synthase (EC 4.1.3.27). Genes: trpE (FHR84_001403, A0A852YTQ4)
  chorismate + L-glutamine = anthranilate + pyruvate + L-glutamate + H(+) [RHEA:21732]
Step 2 of 5: anthranilate phosphoribosyltransferase (EC 2.4.2.18). Genes: trpD (FHR84_000032, A0A852YS67)
  N-(5-phospho-beta-D-ribosyl)anthranilate + diphosphate = 5-phospho-alpha-D-ribose 1-diphosphate + anthranilate [RHEA:11768]
Step 4 of 5: indole-3-glycerol-phosphate synthase (EC 4.1.1.48). Genes: trpC (FHR84_001406, A0A852YS71)
  1-(2-carboxyphenylamino)-1-deoxy-D-ribulose 5-phosphate + H(+) = (1S,2R)-1-C-(indol-3-yl)glycerol 3-phosphate + CO2 + H2O [RHEA:23476]
Step 5 of 5: tryptophan synthase (EC 4.2.1.20). Genes: trpB (FHR84_001407, A0A852YYL6), trpA (FHR84_001408, A0A852Z376)
  (1S,2R)-1-C-(indol-3-yl)glycerol 3-phosphate + L-serine = D-glyceraldehyde 3-phosphate + L-tryptophan + H2O [RHEA:10532]

Pathway: L-tryptophan biosynthesis (amino-acid biosynthesis) in Actinopolyspora biskrensis.
